Pathway: Nicotinate and nicotinamide metabolism - Marinitoga sp. 1137
KEGG pathway marn00760
Organism: Marinitoga sp. 1137 (Prokaryotes > Bacteria > Thermotogota > Marinitoga)
The steps and any description are KEGG's general ones. This genome's genes are matched to them by orthology.
Class: Metabolism > Metabolism of cofactors and vitamins

## NAD biosynthesis, aspartate => quinolinate => NAD (module M00115, complete in this genome)
1) L-Aspartate => Iminoaspartate. L-Aspartate + NAD+ <=> Iminoaspartate + NADH + H+ (R07410, EC 1.4.1.21). Catalysed by aspartate dehydrogenase: LN42_06965. Alternatively: L-Aspartate + NADP+ <=> Iminoaspartate + NADPH + H+ (R07407, EC 1.4.1.21). Catalysed by aspartate dehydrogenase: LN42_06965.
2) Iminoaspartate => Quinolinate. Quinolinate + 2 H2O + Orthophosphate <=> Iminoaspartate + Glycerone phosphate (R04292, EC 2.5.1.72). Catalysed by quinolinate synthase: LN42_06970.
3) Quinolinate => Nicotinate D-ribonucleotide. Nicotinate D-ribonucleotide + Diphosphate + CO2 <=> Quinolinate + 5-Phospho-alpha-D-ribose 1-diphosphate (R03348, EC 2.4.2.19). Catalysed by nicotinate-nucleotide pyrophosphorylase (carboxylating): LN42_06975.
4) Nicotinate D-ribonucleotide <=> Deamino-NAD+. ATP + Nicotinate D-ribonucleotide <=> Diphosphate + Deamino-NAD+ (R03005, EC 2.7.7.18). Catalysed by nicotinate-nucleotide adenylyltransferase: LN42_01555.
5) Deamino-NAD+ => NAD+. ATP + Deamino-NAD+ + L-Glutamine + H2O <=> AMP + Diphosphate + NAD+ + L-Glutamate (R00257, EC 6.3.5.1). Catalysed by NAD+ synthase (glutamine-hydrolysing): LN42_07555.

## Further reactions
* Nicotinate D-ribonucleotide <=> Nicotinate. Nicotinate D-ribonucleotide + Diphosphate + ADP + Orthophosphate <=> Nicotinate + 5-Phospho-alpha-D-ribose 1-diphosphate + ATP + H2O + H+ (R01724, EC 6.3.4.21). Catalysed by nicotinate phosphoribosyltransferase: LN42_06015.
* Nicotinate D-ribonucleotide => Nicotinate D-ribonucleoside. Nicotinate D-ribonucleotide + H2O <=> Nicotinate D-ribonucleoside + Orthophosphate (R03346, EC 3.1.3.5). Catalysed by 5'/3'-nucleotidase: LN42_03950; 5'-nucleotidase / UDP-sugar diphosphatase: LN42_07015.
* Nicotinate D-ribonucleoside <=> Nicotinate. Nicotinate D-ribonucleoside + Orthophosphate <=> Nicotinate + alpha-D-Ribose 1-phosphate + H+ (R02295, EC 2.4.2.1). Catalysed by purine-nucleoside phosphorylase: LN42_01095, LN42_05905.
* Nicotinamide => Nicotinate. Nicotinamide + H2O <=> Nicotinate + Ammonia (R01268, EC 3.5.1.19). Catalysed by nicotinamidase/pyrazinamidase: LN42_03115.
* Nicotinamide D-ribonucleotide <=> NAD+. ATP + Nicotinamide D-ribonucleotide <=> Diphosphate + NAD+ (R00137, EC 2.7.7.18). Catalysed by nicotinate-nucleotide adenylyltransferase: LN42_01555.
* NAD+ => NADP+. ATP + NAD+ <=> ADP + NADP+ (R00104, EC 2.7.1.23). Catalysed by NAD+ kinase: LN42_05205.
* Nicotinamide D-ribonucleotide => Nicotinamide-beta-riboside. Nicotinamide D-ribonucleotide + H2O <=> Nicotinamide-beta-riboside + Orthophosphate (R02323, EC 3.1.3.5). Catalysed by 5'/3'-nucleotidase: LN42_03950; 5'-nucleotidase / UDP-sugar diphosphatase: LN42_07015.
* Nicotinamide-beta-riboside <=> Nicotinamide. Nicotinamide-beta-riboside + Orthophosphate <=> Nicotinamide + alpha-D-Ribose 1-phosphate (R02294, EC 2.4.2.1). Catalysed by purine-nucleoside phosphorylase: LN42_01095, LN42_05905.

## Compounds on the reference map, across all species
NAD+; NADP+; Pyruvate; Succinate; L-Aspartate; Glycerone phosphate; Fumarate; Nicotinamide; Propanoate; Succinate semialdehyde; Nicotinate; 4-Aminobutanoate; Nicotinamide D-ribonucleotide; Nicotine; Deamino-NAD+; 2,3-Dimethylmaleate; 6-Hydroxynicotinate; (S)-6-Hydroxynicotine; 2,5-Dihydroxypyridine; Nicotinate D-ribonucleotide; 6-Hydroxypseudooxynicotine; Maleic acid; Maleamate; Methylitaconate; 1-Methylnicotinamide; 2-Methyleneglutarate; (R)-6-Hydroxynicotine; 2,6-Dihydroxypyridine; Nicotinamide-beta-riboside; 2,3,6-Trihydroxypyridine; (2R,3S)-2,3-Dimethylmalate; Quinolinate; 6-Oxo-1,4,5,6-tetrahydronicotinate; Nicotinurate; Iminoaspartate; Nicotinate D-ribonucleoside; N1-Methyl-2-pyridone-5-carboxamide; N1-Methyl-4-pyridone-5-carboxamide; 1-Methylpyrrolinium; 2,6-Dihydroxynicotinate; 2,6-Dihydroxypseudooxynicotine; 4-Methylaminobutyrate; 2,6-Dihydroxy-N-methylmyosmine; Blue pigment; 2-Formylglutarate; (R)-Nicotine; (S)-2-(Hydroxymethyl)glutarate; N-Formylmaleamic acid; 4-Oxo-1-(3-pyridyl)-1-butanone; 3-Succinoylpyridine; 6-Hydroxy-3-succinoylpyridine; Pseudooxynicotine; 3,3'-Bipyridine-2,2',5,5',6,6'-hexol; 5-(N-Methyl-4,5-dihydro-1H-pyrrol-2-yl)pyridin-2-ol; N-Methylmyosmine

## Modules complete in this genome
* NAD biosynthesis, aspartate => quinolinate => NAD (M00115)

## Related pathways
* Citrate cycle (TCA cycle); Alanine, aspartate and glutamate metabolism; Tryptophan metabolism; Pyruvate metabolism; C5-Branched dibasic acid metabolism
